DTTP biosynthesis in Aphelocoma coerulescens

Class: Pyrimidine metabolism. Proteins placed by automatic annotation (unreviewed entries).

Member: thymidylate synthase (EC 2.1.1.45). Genes: Tyms (APHCOE_R10924, A0A7K7BSF9)
  dUMP + (6R)-5,10-methylene-5,6,7,8-tetrahydrofolate = 7,8-dihydrofolate + dTMP [RHEA:12104]
